A KEGG organism pathway
Organism: Actinoalloteichus fjordicus (Prokaryotes > Bacteria > Actinomycetota > Actinoalloteichus)
The steps and any description are KEGG's general ones. This genome's genes are matched to them by orthology.

## Reactions
- dTDP-glucose => dTDP-4-oxo-6-deoxy-D-glucose. dTDP-glucose <=> dTDP-4-oxo-6-deoxy-D-glucose + H2O (R06513, EC 4.2.1.46). Catalysed by dTDP-glucose 4,6-dehydratase: UA74_10400, UA74_26685.
- dTDP-4-oxo-6-deoxy-D-glucose => dTDP-3,4-dioxo-2,6-dideoxy-D-glucose. dTDP-4-oxo-6-deoxy-D-glucose <=> dTDP-3,4-dioxo-2,6-dideoxy-D-glucose + H2O (R05518, EC 4.2.1.159). Catalysed by dTDP-4-dehydro-6-deoxy-alpha-D-glucopyranose 2,3-dehydratase: UA74_05670.
- dTDP-3,4-dioxo-2,6-dideoxy-D-glucose => dTDP-3-amino-2,3,6-trideoxy-4-keto-D-glucose. dTDP-3,4-dioxo-2,6-dideoxy-D-glucose + L-Glutamate <=> dTDP-3-amino-2,3,6-trideoxy-4-keto-D-glucose + 2-Oxoglutarate (R06631, EC 2.6.1.-). Catalysed by dTDP-3-amino-2,3,6-trideoxy-4-keto-D-glucose/dTDP-3-amino-3,4,6-trideoxy-alpha-D-glucose/dTDP-2,6-dideoxy-D-kanosamine transaminase: UA74_05675.
- dTDP-3-amino-2,3,6-trideoxy-4-keto-D-glucose => dTDP-3-amino-2,3,6-trideoxy-C-methyl-D-erythro-hexopyranos-4-ulose. dTDP-3-amino-2,3,6-trideoxy-4-keto-D-glucose + S-Adenosyl-L-methionine <=> dTDP-3-amino-2,3,6-trideoxy-C-methyl-D-erythro-hexopyranos-4-ulose + S-Adenosyl-L-homocysteine (R06627). Catalysed by methylation protein EvaC: UA74_05800.
- dTDP-3-amino-2,3,6-trideoxy-C-methyl-D-erythro-hexopyranos-4-ulose <=> dTDP-L-4-oxovancosamine (R06628, EC 5.1.3.-). Catalysed by 5-epimerase: UA74_05665.
- 3,5-Dihydroxyphenylglyoxylate => 3,5-Dihydroxy-phenylglycine. 3,5-Dihydroxy-phenylglycine + 2-Oxoglutarate <=> 3,5-Dihydroxyphenylglyoxylate + L-Glutamate (R06634, EC 2.6.1.103). Catalysed by (S)-3,5-dihydroxyphenylglycine transaminase: UA74_14805.
- L-Tyrosine + 4-Hydroxyphenylglyoxylate => 3-(4-Hydroxyphenyl)pyruvate + L-4-Hydroxyphenylglycine. 4-Hydroxyphenylglyoxylate + L-Tyrosine <=> L-4-Hydroxyphenylglycine + 3-(4-Hydroxyphenyl)pyruvate (R06626, EC 2.6.1.103). Catalysed by (S)-3,5-dihydroxyphenylglycine transaminase: UA74_14805.
- 3-(4-Hydroxyphenyl)pyruvate => (S)-4-Hydroxymandelate. 3-(4-Hydroxyphenyl)pyruvate + Oxygen <=> (S)-4-Hydroxymandelate + CO2 (R06632, EC 1.13.11.46). Catalysed by 4-hydroxymandelate synthase: UA74_14810.
- (S)-4-Hydroxymandelate => 4-Hydroxyphenylglyoxylate. (S)-4-Hydroxymandelate + Oxygen <=> 4-Hydroxyphenylglyoxylate + Hydrogen peroxide (R06633, EC 1.1.3.46). Catalysed by 4-hydroxymandelate oxidase: UA74_14770.

## Other genes on the map
- UA74_17580: flavin-dependent dehydrogenase [K16431; EC 1.14.19.-]

This pathway is Biosynthesis of vancomycin group antibiotics - Actinoalloteichus fjordicus.
KEGG pathway acad01055
Class: Metabolism > Metabolism of terpenoids and polyketides
